Target: Serpina5
Organism: Rattus norvegicus (translated from human by orthology)
Identifier: F7EMJ6

Regulation collected from pathway and interaction resources:
- A6JAL2 acts on Serpina5 [HPRD, HPRD-phos, SPIKE; PMID 10209959, 7509746, 8665956, 8732755, 9368023, 16189514]
- A6JAL5 acts on Serpina5 [HPRD, HPRD-phos, SPIKE; PMID 10209959, 7509746, 8665956, 8732755, 9368023, 16189514]
- ENSRNOG00000069479 acts on Serpina5 [HPRD, HPRD-phos, SPIKE; PMID 10209959, 7509746, 8665956, 8732755, 9368023, 16189514]
- Klk1b3 acts on Serpina5 [HPRD, HPRD-phos, SPIKE; PMID 10209959, 7509746, 8665956, 8732755, 9368023, 16189514]
- Klk1c12 acts on Serpina5 [HPRD, HPRD-phos, SPIKE; PMID 10209959, 7509746, 8665956, 8732755, 9368023, 16189514]
- Klk1c2 acts on Serpina5 [HPRD, HPRD-phos, SPIKE; PMID 10209959, 7509746, 8665956, 8732755, 9368023, 16189514]
- Klk1c3 acts on Serpina5 [HPRD, HPRD-phos, SPIKE; PMID 10209959, 7509746, 8665956, 8732755, 9368023, 16189514]
- Klk1c4 acts on Serpina5 [HPRD, HPRD-phos, SPIKE; PMID 10209959, 7509746, 8665956, 8732755, 9368023, 16189514]
- Klk1c6 acts on Serpina5 [HPRD, HPRD-phos, SPIKE; PMID 10209959, 7509746, 8665956, 8732755, 9368023, 16189514]
- Klk1c9 acts on Serpina5 [HPRD, HPRD-phos, SPIKE; PMID 10209959, 7509746, 8665956, 8732755, 9368023, 16189514]
- Klk5l1 acts on Serpina5 [HPRD, HPRD-phos, SPIKE; PMID 10209959, 7509746, 8665956, 8732755, 9368023, 16189514]
- F7EK87 activates Serpina5 [HPRD, Wang; PMID 12878585]
- A0A0G2JSI8 regulates transcription of Serpina5 [HTRIdb; PMID 20610535]
- Ctnnb1 induces transcription of Serpina5 [TFactS; PMID 12782598]
- Binding partners, no direction known: Cops6 [HPRD, SPIKE; PMID 16169070]; Fgb [HINT, HPRD; PMID 8148485, 8384496]; Fgg [HPRD, SPIKE; PMID 8384496, 16189514]; Klkb1 [HINT, HPRD; PMID 11864713, 2551064]; Serpina5 [HINT, HPRD; PMID 12575940, 17337440, 18974053]